Organism: Durio zibethinus
Source: MapMan bin assignment (PLAZA 5.0)

Genes assigned to this bin (1):
- Duzib084G0478

MapMan bin: RNA processing > organelle machinery > RNA modification > C-to-U RNA editing > PPR-type RNA editing factor activities > RNA editing factor (ECD1)
Identifier: 16.11.3.3.4.55
Parent bin: RNA processing > organelle machinery > RNA modification > C-to-U RNA editing > PPR-type RNA editing factor activities
